One subsystem of EMBL GEMs Streptomyces griseoaurantiacus M045, a genome-scale metabolic model of Streptomyces griseoaurantiacus M045: 17 reactions and 12 genes.
The model file names no subsystems; reactions are grouped by the subsystem or pathway that their identifiers have in BiGG, VMH, KEGG or MetaCyc, so a group may be only a fragment of its pathway.

- H+ + NADPH + O2 + Stearoyl-CoA (n-C18:0CoA) → 2 H2O + NADP+ + Octadecenoyl-CoA (n-C18:1CoA) in the cytosol. Stearoyl CoA desaturase  n C180CoA   n C181CoA (EC 1.14.19.1), encoded by OHB09_RS28005.
- H+ + Malonyl-CoA → Acetyl-CoA + CO2 in the cytosol. Malonyl-CoA Decarboxylase cytoplasmic (EC 4.1.1.9), encoded by WP_086010995.1.
- Acetyl-CoA + 8 H+ + 3 Malonyl-CoA + 6 NADPH → 3 CO2 + 4 CoA + 2 H2O + 6 NADP+ + Octanoate (n-C8:0) in the cytosol. Fatty acid synthase  n C80   lumped reaction (EC 2.3.1.85), encoded by OHB09_RS06195 and WP_006142742.1 and fabI and WP_040894559.1.
- 3 H+ + Malonyl-CoA + 2 NADPH + Octanoate (n-C8:0) → CO2 + CoA + Decanoate (n-C10:0) + H2O + 2 NADP+ in the cytosol. Fatty acid synthase  n C100 (EC 2.3.1.85), encoded by OHB09_RS06195 and WP_006142742.1 and fabI and WP_040894559.1.
- Decanoate (n-C10:0) + 3 H+ + Malonyl-CoA + 2 NADPH → CO2 + CoA + Dodecanoate (n-C12:0) + H2O + 2 NADP+ in the cytosol. Fatty acid synthase  n C120 (EC 2.3.1.85), encoded by OHB09_RS06195 and WP_006142742.1 and fabI and WP_040894559.1.
- Dodecanoate (n-C12:0) + 3 H+ + Malonyl-CoA + 2 NADPH → CO2 + CoA + H2O + 2 NADP+ + Tetradecanoate (n-C14:0) in the cytosol. Fatty acid synthase  n C140 (EC 2.3.1.85), encoded by WP_006137597.1 or (OHB09_RS06195 and WP_006142742.1 and fabI and WP_040894559.1).
- ATP + 7 CoA + 6 FAD + 6 H2O + 6 NAD+ + Tetradecanoate (n-C14:0) → 7 Acetyl-CoA + AMP + 6 FADH2 + 6 H+ + 6 NADH + Diphosphate in the cytosol. Fatty acid oxidation (tetradecanoate), encoded by WP_006139868.1 and WP_006139869.1 and OHB09_RS06105 and WP_006142481.1.
- 3 H+ + Malonyl-CoA + 2 NADPH + Tetradecanoate (n-C14:0) → CO2 + CoA + H2O + Hexadecanoate (n-C16:0) + 2 NADP+ in the cytosol. Fatty acid synthase  n C160 (EC 2.3.1.85), encoded by OHB09_RS06195 and WP_006142742.1 and fabI and WP_040894559.1.
- ATP + 8 CoA + 7 FAD + 7 H2O + Hexadecanoate (n-C16:0) + 7 NAD+ → 8 Acetyl-CoA + AMP + 7 FADH2 + 7 H+ + 7 NADH + Diphosphate in the cytosol. Fatty acid oxidation (n-C16:0), encoded by WP_006139868.1 and WP_006139869.1 and OHB09_RS06105 and WP_006142481.1.
- 3 H+ + Hexadecanoate (n-C16:0) + Malonyl-CoA + 2 NADPH → CO2 + CoA + H2O + 2 NADP+ + Octadecanoate (n-C18:0) in the cytosol. Fatty acid synthase  n C180 (EC 2.3.1.85), encoded by OHB09_RS06195 and WP_006142742.1 and fabI and WP_040894559.1.
- ATP + 9 CoA + 8 FAD + 8 H2O + 8 NAD+ + Octadecanoate (n-C18:0) → 9 Acetyl-CoA + AMP + 8 FADH2 + 8 H+ + 8 NADH + Diphosphate in the cytosol. Fatty acid oxidation (octadecanoate), encoded by WP_006139868.1 and WP_006139869.1 and OHB09_RS06105 and WP_006142481.1.
- 3 H+ + Malonyl-CoA + 2 NADPH + Octadecanoate (n-C18:0) → CO2 + CoA + H2O + 2 NADP+ + Arachidic acid in the cytosol. FAS200, encoded by OHB09_RS06195 and WP_006142742.1 and fabI and WP_040894559.1.
- 4 H+ + Hexadecanoate (n-C16:0) + Malonyl-CoA + 3 NADPH + O2 → CO2 + CoA + 3 H2O + 3 NADP+ + Octadecenoate (n-C18:1) in the cytosol. Fatty acid synthase  n C181, encoded by OHB09_RS06195 and WP_006142742.1 and fabI and WP_040894559.1.
- ATP + 9 CoA + 7 FAD + 8 H2O + 8 NAD+ + Octadecenoate (n-C18:1) → 9 Acetyl-CoA + AMP + 7 FADH2 + 8 H+ + 8 NADH + Diphosphate in the cytosol. FAO10, encoded by WP_006139868.1 and WP_006139869.1 and OHB09_RS06105 and WP_006142481.1.
- 4 H+ + Malonyl-CoA + 3 NADPH + O2 + Tetradecanoate (n-C14:0) → CO2 + CoA + 3 H2O + Hexadecenoate (n-C16:1) + 3 NADP+ in the cytosol. Fatty acid synthase  n C161, encoded by OHB09_RS06195 and WP_006142742.1 and fabI and WP_040894559.1.
- ATP + 8 CoA + 6 FAD + 7 H2O + Hexadecenoate (n-C16:1) + 7 NAD+ → 8 Acetyl-CoA + AMP + 6 FADH2 + 7 H+ + 7 NADH + Diphosphate in the cytosol. FAO11, encoded by WP_006139868.1 and WP_006139869.1 and OHB09_RS06105 and WP_006142481.1.
- H2O + Phosphatidyl 1D myo inositol → 1,2-Diacyl-sn-glycerol (dihexadecanoyl, n-C16:0) + H+ + 1D-myo-Inositol 1-phosphate in the cytosol. PLCD, encoded by OHB09_RS11140.

Subsystem: Fatty Acid Metabolism